Target: VPS35L
Organism: Homo sapiens
Evidence: text mining, prediction, high-throughput screens or automatic expansion of pathway diagrams; not curated as such by hand
Identifier: Q7Z3J2
Protein name: VPS35 endosomal protein-sorting factor-like

Text-mined or predicted regulation:
1. STAT1 (Signal transducer and activator of transcription 1-alpha/beta) regulates transcription of VPS35L [ARACNe-GTEx, PAZAR, DoRothEA confidence D; PMID 17558387]
2. Transcription factors without a cited paper, each regulates transcription of VPS35L: CEBPA, EGR1, ETS1, FOS, FOXA1, GATA3, HNF4A, MITF, RUNX1, TFAP2C [PAZAR, DoRothEA confidence D]; CTCF [ARACNe-GTEx, PAZAR, DoRothEA confidence D]; E2F2 [RegNetwork, TRED, DoRothEA confidence D]; FOXP1 [HOCOMOCO, PAZAR, DoRothEA confidence C]; YY1 [ENCODE-proximal]